# Integrated stress response (ISR) signaling pathway - Planococcus shixiaomingii
KEGG pathway pshx04156
Organism: Planococcus shixiaomingii (Prokaryotes > Bacteria > Bacilli > Planococcus)
Derived from the reference map by orthology, which does not show that the pathway is active here.
Only part of this genome's gene assignments is listed here.
Class: Cellular Processes > Cell growth and death

[Genes]
  dnaK (QWY21_08255): molecular chaperone DnaK [K04043]
  groL (QWY21_02930): (GenBank) chaperonin GroEL [K04077; EC 5.6.1.7]
